Organism: Paenibacillus ginsengarvi. Proteins placed by automatic annotation (unreviewed entries).

Sub-pathway: CTP from cytidine
Step 1 of 3: uridine/cytidine kinase (EC 2.7.1.48). Genes: udk (D7M11_14220, A0A3B0CET3)
  uridine + ATP = UMP + ADP + H(+) [RHEA:16825]
  cytidine + ATP = CMP + ADP + H(+) [RHEA:24674]

Pathway: CTP biosynthesis via salvage pathway (pyrimidine metabolism) in Paenibacillus ginsengarvi.
